L-methionine biosynthesis via de novo pathway in Rubrobacter taiwanensis

Class: Amino-acid biosynthesis. Proteins placed by automatic annotation (unreviewed entries).

Sub-pathway: L-homoserine from L-aspartate
Step 1 of 3: aspartate kinase (EC 2.7.2.4). Genes: E0L93_05670 (A0A4R1BM44), E0L93_03565 (A0A4R1BQL5)
  L-aspartate + ATP = 4-phospho-L-aspartate + ADP [RHEA:23776]
Step 3 of 3: homoserine dehydrogenase (EC 1.1.1.3). Genes: E0L93_05675 (A0A4R1BLY5)
  L-homoserine + NAD(+) = L-aspartate 4-semialdehyde + NADH + H(+) [RHEA:15757]
  L-homoserine + NADP(+) = L-aspartate 4-semialdehyde + NADPH + H(+) [RHEA:15761]

Sub-pathway: O-acetyl-L-homoserine from L-homoserine
Step 1 of 1: homoserine O-acetyltransferase (EC 2.3.1.31). Genes: metXA (E0L93_05660, A0A4R1BMA7)
  L-homoserine + acetyl-CoA = O-acetyl-L-homoserine + CoA [RHEA:13701]
